MapMan bin: Solute transport > carrier-mediated transport > DMT superfamily > NST-TPT group > nucleotide sugar transporter (UTR1/5)
Species: Fragaria vesca
Database: MapMan bin assignment (PLAZA 5.0)
Identifier: 24.2.1.1.5
Parent bin: Solute transport > carrier-mediated transport > DMT superfamily > NST-TPT group

Genes assigned to this bin (5):
FvH4_4g31670, FvH4_5g01421, FvH4_4g29650, FvH4_3g34850, FvH4_7g12950
